Pyruvate fermentation in Aminipila luticellarii

Class: Fermentation. Proteins placed by automatic annotation (unreviewed entries).

Sub-pathway: formate from pyruvate
Step 1 of 1: formate C-acetyltransferase (EC 2.3.1.54). Genes: pflB (EQM06_03995, A0A410PU28)
  formate + acetyl-CoA = pyruvate + CoA [RHEA:11844]
